# Lipid metabolism > lipid degradation > glycerol metabolism > FAD-dependent glycerol-3-phosphate dehydrogenase

Organism: Zea mays
Source: MapMan bin assignment (PLAZA 5.0)

Genes assigned to this bin (1):
- LOC100191950 (Glycerol-3-phosphate dehydrogenase SDP6 mitochondrial)

Identifier: 5.7.4.4
Parent bin: Lipid metabolism > lipid degradation > glycerol metabolism
